Clusters of the STRING functional association network
Organism: Cavia porcellus

Mixed, incl. Junctional membrane complex, and calcineurin-NFAT signaling cascade: PHKG1, PPP3CC, AIF1, JPH1, RCAN3, NFATC1, ASB11, PHKB, ASPH, PPP3CB, PPP3CA, HUNK, TESC, H0VKV0_CAVPO, CALML3, NFATC4, RYR1, H0VVE7_CAVPO, JPH2, JPH3, RHBDL3, ZNF205, PHKG2, LOC100721711, JPH4, PHKA2, NFATC3, CIB1, PHKA1, Fkbp1a, TRDN, FKBP1B, RYR2, RYR3, HPCA, Cabp1, FKBP3, PPP3R1, CASQ2, CASQ1
Mixed, incl. calcineurin-NFAT signaling cascade, and Phosphorylase kinase complex: PHKG1, PPP3CC, RCAN3, NFATC1, PHKB, PPP3CB, PPP3CA, HUNK, TESC, H0VKV0_CAVPO, NFATC4, RHBDL3, PHKG2, PHKA2, NFATC3, CIB1, PHKA1, FKBP1B, HPCA, Cabp1, FKBP3, PPP3R1
calcineurin-NFAT signaling cascade, and Endomitotic cell cycle: PPP3CC, NFATC1, PPP3CB, PPP3CA, TESC, NFATC4, NFATC3, CIB1, FKBP1B, FKBP3, PPP3R1
Calcineurin complex: PPP3CC, NFATC1, PPP3CB, PPP3CA, PPP3R1
Phosphorylase kinase complex: PHKG1, PHKB, PHKG2, PHKA2, PHKA1
Junctional membrane complex, and Brain expressed X-linked like family: JPH1, ASB11, ASPH, CALML3, RYR1, H0VVE7_CAVPO, JPH2, JPH3, LOC100721711, JPH4, Fkbp1a, TRDN, RYR2, RYR3, CASQ2, CASQ1
Mixed, incl. RyR domain, and Calsequestrin: ASPH, CALML3, RYR1, H0VVE7_CAVPO, Fkbp1a, TRDN, RYR2, RYR3, CASQ2, CASQ1
Calsequestrin, and RyR domain: TRDN, RYR2, RYR3, CASQ2, CASQ1
Junctophilin: JPH1, ASB11, JPH2, JPH3, JPH4
Mixed, incl. Vitamin D binding, and Parvalbumin: TRPV6, CALB1, DCX, PSKH2, S100G, ZBTB20, PVALB
Mixed, incl. Transcription export complex 2, and SAC3/GANP family: MCM3AP, PIM2, ENY2, LENG8, NIM1K, PIM1, SAC3D1, H0W9J0_CAVPO, CABP5, CRPPA, ENSCPOP00000022087, Sem1, CETN3, PCID2, SFI1
Mixed, incl. Heterotrimeric G-protein binding, and Vitamin D receptor signaling pathway: PIM2, NIM1K, PIM1, H0W9J0_CAVPO, CABP5, CRPPA, ENSCPOP00000022087, SFI1
SAC3/GANP/THP3, conserved domain, and Transcription export complex 2: MCM3AP, ENY2, LENG8, SAC3D1, Sem1, CETN3, PCID2
Mixed, incl. Intermediate filament head, DNA-binding domain, and Cerebral cavernous malformations 2: MAP7D1, VIM, DES, HSF5, HRC, INA, MAP7D2, ITGB1BP1, SYNC, H0W585_CAVPO, SYNM, CCM2, ENSCPOP00000025309, Map7d3, NES, TRIM46, PRPH, TMEM201, Krit1
Mixed, incl. Intermediate filament head, DNA-binding domain, and MAP7 (E-MAP-115) family: MAP7D1, VIM, DES, INA, MAP7D2, SYNC, SYNM, Map7d3, NES, TRIM46, PRPH, TMEM201
Intermediate filament binding, and Intermediate filament head, DNA-binding domain: VIM, DES, SYNC, SYNM, NES
MAP7 (E-MAP-115) family, and Positive regulation of dense core granule transport: MAP7D1, MAP7D2, Map7d3, TRIM46, TMEM201
Cerebral cavernous malformations 2, and Negative regulation of protein targeting to membrane: ITGB1BP1, H0W585_CAVPO, CCM2, ENSCPOP00000025309, Krit1
UNC-45/Cro1/She4, central domain, and Unconventional myosin-Ie/If, SH3 domain: UNC45A, NINL, H0V7G2_CAVPO, MYO1F, UNC45B
Mixed, incl. Initiation of Nuclear Envelope (NE) Reformation, and Protein FAM169: BANF2, GOLGA3, VRK1, H0VA33_CAVPO, Fam169b, Tmpo, SLC4A5, FILIP1, ARHGAP39, VRK2, LMNA, FAM169A, ANKLE2, ARL16, AKAP12, GOLGA1, RNF125, Banf1, LMNB1
Initiation of Nuclear Envelope (NE) Reformation, and Extrinsic component of Golgi membrane: BANF2, GOLGA3, VRK1, Tmpo, VRK2, LMNA, ANKLE2, GOLGA1, Banf1, LMNB1
Mixed, incl. LEM domain, and Histone H3-T3 phosphorylation: BANF2, GOLGA3, VRK1, VRK2, ANKLE2
Mixed, incl. Phosphorylation of CD3 and TCR zeta chains, and Sam68, tyrosine-rich domain: CD3E, PTPN18, H0V4N6_CAVPO, Cd8b, PTK6, LCK, HCK, Cd4, CD3D, FGR, YES1, KHDRBS2, STAP2, MATK, CD3G, Fes, KHDRBS1, KHDRBS3, ENSCPOP00000021796, CSK, CD8A, FYN, CD2, PAG1, PTPRC, CD247
Protein FAM169, and Regulation of oligodendrocyte apoptotic process: Fam169b, SLC4A5, ARHGAP39, FAM169A, AKAP12
Phosphorylation of CD3 and TCR zeta chains, and Non-membrane spanning protein tyrosine kinase activity: CD3E, H0V4N6_CAVPO, Cd8b, LCK, HCK, Cd4, CD3D, FGR, MATK, CD3G, Fes, CSK, CD8A, CD2, PAG1, PTPRC, CD247
Mixed, incl. Centrosome-associated protein 350, and Rasip1/Radil, cargo-binding domain: CBLN3, NUTM1, RADIL, STXBP6, Ccdc187
Mixed, incl. SHEP1/BCAR3/NSP1, SH2 domain, and Anterior neural tube closure: SH2D3C, SH2D3A, ALX1, H0W5R9_CAVPO, Specc1l, SPECC1
Mixed, incl. Alpha-beta T cell receptor complex, and Immunoglobulin C2-set: CD3E, Cd8b, LCK, HCK, Cd4, CD3D, FGR, CD3G, CD8A, CD2, PTPRC, CD247
Mixed, incl. Tongue morphogenesis, and Protein hinderin: TMEM212, INTU, ADAMTSL3, FUZ, FRK, ASTN1, H0VRL5_CAVPO, MIPOL1, CPLANE2, ENSCPOP00000023176, ENSCPOP00000026998, ENSCPOP00000027933, PROSER2, CFAP54, ENSCPOP00000030924, LOC100716494
Regulation of embryonic cell shape, and CCZ1/INTU, second Longin domain: INTU, FUZ, CPLANE2, ENSCPOP00000023176, ENSCPOP00000027933
CD3 protein, epsilon/gamma/delta subunit, and Immunoglobulin C2-set domain: CD3E, CD3D, CD3G, CD2, CD247
Protein hinderin, and PLAC (protease and lacunin) domain: ADAMTSL3, FRK, MIPOL1, ENSCPOP00000026998, ENSCPOP00000030924
Mixed, incl. mTORC1-mediated signalling, and AKT phosphorylates targets in the nucleus: SIRT1, MLST8, TSC2, PDPK1, RRAGD, TSC1, Crygn, SLC38A8, SGK3, RRAGC, SLC36A2, H0VCZ7_CAVPO, SLC38A7, SLC38A10, FNIP2, RRAGB, MTOR, SLC38A9, FLCN, CRYBB3, Lamtor4, DEPTOR, SLC36A1, RPS6KB1, AKT3, FOXO6, RRAGA, H0W426_CAVPO, H0W444_CAVPO, Foxo3, AKT1S1, LAMTOR5, Kiaa1671, LAMTOR1, RPS6KB2, LAMTOR2, RICTOR, AKT1, FOXO4, PRR5, LAMTOR3, MAPKAP1, SLC36A4, TBC1D7, RHEB, SGK2, AKT2, RPTOR, FNIP1
Mixed, incl. AKT phosphorylates targets in the nucleus, and TORC2 complex: SIRT1, MLST8, TSC2, PDPK1, TSC1, Crygn, SGK3, H0VCZ7_CAVPO, MTOR, CRYBB3, DEPTOR, RPS6KB1, AKT3, FOXO6, H0W426_CAVPO, Foxo3, Kiaa1671, RPS6KB2, RICTOR, AKT1, FOXO4, PRR5, MAPKAP1, TBC1D7, RHEB, SGK2, AKT2
Mixed, incl. TORC2 complex, and TSC1-TSC2 complex: MLST8, TSC2, PDPK1, TSC1, Crygn, MTOR, DEPTOR, RPS6KB1, RPS6KB2, RICTOR, AKT1, PRR5, MAPKAP1, TBC1D7, RHEB
TORC2 complex, and Ribosomal protein S6 kinase activity: MLST8, PDPK1, MTOR, DEPTOR, RPS6KB1, RPS6KB2, RICTOR, AKT1, PRR5, MAPKAP1
TORC2 complex: MLST8, MTOR, DEPTOR, RICTOR, MAPKAP1
TSC1-TSC2 complex, and Regulation of type B pancreatic cell development: TSC2, TSC1, Crygn, TBC1D7, RHEB
AKT phosphorylates targets in the nucleus, and Glucocorticoid mediated signaling pathway: H0VCZ7_CAVPO, AKT3, FOXO6, H0W426_CAVPO, FOXO4, SGK2, AKT2
Mixed, incl. Ragulator complex, and Gtr1/RagA G protein: RRAGD, SLC38A8, RRAGC, SLC36A2, SLC38A7, SLC38A10, FNIP2, RRAGB, SLC38A9, FLCN, Lamtor4, SLC36A1, RRAGA, H0W444_CAVPO, AKT1S1, LAMTOR5, LAMTOR1, LAMTOR2, LAMTOR3, SLC36A4, RPTOR, FNIP1
